# Flagellar assembly - Microbulbifer pacificus
KEGG pathway mpaf02040
Organism: Microbulbifer pacificus (Prokaryotes > Bacteria > other Gammaproteobacteria > Microbulbifer)
Projected from a reference pathway through KEGG orthologs, so not all of it need apply to this organism.
Class: Cellular Processes > Cell motility

[Genes]
rpoD (R5R33_07600): RNA polymerase sigma factor RpoD [K03086]
R5R33_04920: RNA polymerase factor sigma-54 [K03092]
